One subsystem of EMBL GEMs Gallaecimonas xiamenensis 3 C 1, a genome-scale metabolic model of Gallaecimonas xiamenensis 3 C 1: 90 reactions and 6 genes.
The model file names no subsystems; reactions are grouped by the subsystem or pathway that their identifiers have in BiGG, VMH, KEGG or MetaCyc, so a group may be only a fragment of its pathway.

reaction | equation | compartment | EC | gene rule | PMID
23cAMP transport via diffusion (extracellular to periplasm) | 2',3'-Cyclic AMP [extracellular space] <-> 2',3'-Cyclic AMP [periplasm] | several | - | - | -
23cCMP transport via diffusion (extracellular to periplasm) | 2',3'-Cyclic CMP [extracellular space] <-> 2',3'-Cyclic CMP [periplasm] | several | - | - | -
23cGMP transport via diffusion (extracellular to periplasm) | 2',3'-Cyclic GMP [extracellular space] <-> 2',3'-Cyclic GMP [periplasm] | several | - | - | -
23cUMP transport via diffusion (extracellular to periplasm) | 2',3'-Cyclic UMP [extracellular space] <-> 2',3'-Cyclic UMP [periplasm] | several | - | - | -
D Glycerate 2 phosphate transport via diffusion extracellular to periplasm | D-Glycerate 2-phosphate [extracellular space] <-> D-Glycerate 2-phosphate [periplasm] | several | - | WP_008483775.1 | -
LalaDgluMdap (tripeptide) transport via diffusion (extracellular to periplasm) | L-alanine-D-glutamate-meso-2,6-diaminoheptanedioate [extracellular space] <-> L-alanine-D-glutamate-meso-2,6-diaminoheptanedioate [periplasm] | several | - | - | -
3 Phospho D glycerate transport via diffusion extracellular to periplasm | 3-Phospho-D-glycerate [extracellular space] <-> 3-Phospho-D-glycerate [periplasm] | several | - | WP_008483775.1 | -
LalaDgluMdapDala (pentapeptide) transport via diffusion (extracellular to periplasm) | L-alanine-D-glutamate-meso-2,6-diaminoheptanedioate-D-alanine [extracellular space] <-> L-alanine-D-glutamate-meso-2,6-diaminoheptanedioate-D-alanine [periplasm] | several | - | - | -
Acetoacetate transport via diffusion (extracellular to periplasm) | Acetoacetate [extracellular space] <-> Acetoacetate [periplasm] | several | - | - | -
N-Acetyl-D-glucosamine transport via diffusion (extracellular to periplasm) | N-Acetyl-D-glucosamine [extracellular space] <-> N-Acetyl-D-glucosamine [periplasm] | several | - | - | -
Cisaconitat transport via diffusion extracellular to periplasm | Cis-Aconitate [extracellular space] <-> Cis-Aconitate [periplasm] | several | - | WP_008483775.1 | -
Acetate transport via diffusion (extracellular to periplasm) | Acetate [extracellular space] <-> Acetate [periplasm] | several | - | WP_008484447.1 or WP_035481904.1 | -
Adenine transport via diffusion (extracellular to periplasm) | Adenine [extracellular space] <-> Adenine [periplasm] | several | - | - | -
D-alanyl-D-alanine (DalaDala) transport via diffusion (extracellular to periplasm) | D-Alanyl-D-alanine [extracellular space] <-> D-Alanyl-D-alanine [periplasm] | several | - | - | -
L-alanine transport via diffusion (extracellular to periplasm) | L-Alanine [extracellular space] <-> L-Alanine [periplasm] | several | - | - | -
L-asparagine transport via diffusion (extracellular to periplasm) | L-Asparagine [extracellular space] <-> L-Asparagine [periplasm] | several | - | - | -
Arsenite transport via diffusion (extracellular to periplasm) | Arsenite [extracellular space] <-> Arsenite [periplasm] | several | - | - | -
Butyrate transport via diffusion (extracellular to periplasm) | Butyrate (n-C4:0) [extracellular space] <-> Butyrate (n-C4:0) [periplasm] | several | - | WP_008484447.1 or WP_035481904.1 | -
Calcium (Ca+2) transport via diffusion (extracellular to periplasm) | Calcium [extracellular space] <-> Calcium [periplasm] | several | 3.6.3.8 | WP_008484447.1 or WP_035481904.1 | -
Cadmium (Cd+2) transport via diffusion (extracellular to periplasm) | Cadmium [extracellular space] <-> Cadmium [periplasm] | several | - | WP_008484447.1 or WP_035481904.1 | -
Choline transport via diffusion (extracellular to periplasm) | Choline [extracellular space] <-> Choline [periplasm] | several | - | - | -
Cellobiose transport transport via diffusion extracellular to periplasm | Cellobiose [extracellular space] <-> Cellobiose [periplasm] | several | - | WP_008483775.1 | -
Cellobiose transport via permease | Cellobiose [periplasm] -> Cellobiose [cytosol] | several | - | - | -
Chloride (Cl-1) transport via diffusion (extracellular to periplasm) | Chloride [extracellular space] <-> Chloride [periplasm] | several | - | WP_008484447.1 or WP_035481904.1 | -
Chloramphenicol transport via diffusion (extracellular to periplasm) | Chloramphenicol [extracellular space] <-> Chloramphenicol [periplasm] | several | - | - | -
CO2 transport via diffusion (extracellular to periplasm) | CO2 [extracellular space] <-> CO2 [periplasm] | several | - | WP_008484447.1 or WP_035481904.1 | -
Cobalt (Co+2) transport via diffusion (extracellular to periplasm) | Co2+ [extracellular space] <-> Co2+ [periplasm] | several | - | WP_008484447.1 or WP_035481904.1 | -
Copper (Cu+2) transport via diffusion (extracellular to periplasm) | Cu2+ [extracellular space] <-> Cu2+ [periplasm] | several | - | WP_008484447.1 or WP_035481904.1 | -
Copper (Cu+1) transport via diffusion (extracellular to periplasm) | Cu+ [extracellular space] <-> Cu+ [periplasm] | several | - | WP_008484447.1 or WP_035481904.1 | -
L-cysteine transport via diffusion (extracellular to periplasm) | L-Cysteine [extracellular space] <-> L-Cysteine [periplasm] | several | - | - | -
D-Alanine transport via diffusion (extracellular to periplasm) | D-Alanine [extracellular space] <-> D-Alanine [periplasm] | several | - | - | -
D-arabinose transport via diffusion (extracellular to periplasm) | D Arabinose [extracellular space] <-> D Arabinose [periplasm] | several | - | WP_008483775.1 | -
Decanoate transport via diffusion (extracellular to periplasm) | Decanoate (n-C10:0) [extracellular space] <-> Decanoate (n-C10:0) [periplasm] | several | - | - | -
Doxorubicin transport via diffusion (extracellular to periplasm) | Doxorubicin [extracellular space] <-> Doxorubicin [periplasm] | several | - | - | -
Deoxyribose transport via diffusion extracellular to periplasm | Deoxyribose [extracellular space] <-> Deoxyribose [periplasm] | several | - | WP_008483775.1 | -
Ethanol transport via diffusion (extracellular to periplasm) | Ethanol [extracellular space] <-> Ethanol [periplasm] | several | - | WP_008484447.1 or WP_035481904.1 | -
Iron (II) transport via diffusion (extracellular to periplasm) | Fe2+ [extracellular space] <-> Fe2+ [periplasm] | several | - | WP_008484447.1 or WP_035481904.1 | -
Iron (III) transport via diffusion (extracellular to periplasm) | Fe3+ [extracellular space] <-> Fe3+ [periplasm] | several | - | WP_008484447.1 or WP_035481904.1 | -
Formamide transport via diffusion extracellular to periplasm | Formamide [extracellular space] <-> Formamide [periplasm] | several | - | WP_008483775.1 | -
Formate transport via diffusion (extracellular to periplasm) | Formate [extracellular space] <-> Formate [periplasm] | several | - | WP_008484447.1 or WP_035481904.1 | -
D-fructose transport via diffusion (extracellular to periplasm) | D-Fructose [extracellular space] <-> D-Fructose [periplasm] | several | - | - | -
Fusidic acid transport via diffusion (extracellular to periplasm) | Fusidic acid [extracellular space] <-> Fusidic acid [periplasm] | several | - | - | -
Glycero-3-phosphoethanolamine transport via diffusion (extracellular to periplasm) | Sn-Glycero-3-phosphoethanolamine [extracellular space] <-> Sn-Glycero-3-phosphoethanolamine [periplasm] | several | - | - | -
Glycerophoglycerol transport via diffusion (extracellular to periplasm) | Glycerophosphoglycerol [extracellular space] <-> Glycerophosphoglycerol [periplasm] | several | - | - | -
D-galactose transport via diffusion (extracellular to periplasm) | D-Galactose [extracellular space] <-> D-Galactose [periplasm] | several | - | - | -
D-galacturonate transport via diffusion (extracellular to periplasm) | D-Galacturonate [extracellular space] <-> D-Galacturonate [periplasm] | several | - | WP_008484447.1 or WP_035481904.1 | -
Glucose transport via diffusion (extracellular to periplasm) | D-Glucose [extracellular space] <-> D-Glucose [periplasm] | several | - | WP_008482835.1 | -
D-glucuronat transport via diffusion (extracellular to periplasm) | D-Glucuronate [extracellular space] <-> D-Glucuronate [periplasm] | several | - | WP_008484447.1 or WP_035481904.1 | -
L-glutamine transport via diffusion (extracellular to periplasm) | L-Glutamine [extracellular space] <-> L-Glutamine [periplasm] | several | - | - | -
Glycerol-3-phosphate transport via diffusion (extracellular to periplasm) | Glycerol 3-phosphate [extracellular space] <-> Glycerol 3-phosphate [periplasm] | several | - | - | -
Glycolate transport via diffusion (extracellular to periplasm) | Glycolate [extracellular space] <-> Glycolate [periplasm] | several | - | - | -
Glycerol transport via diffusion (extracellular to periplasm) | Glycerol [extracellular space] <-> Glycerol [periplasm] | several | - | WP_008482835.1 or WP_008484447.1 or WP_035481904.1 | -
Glycine transport via diffusion (extracellular to periplasm) | Glycine [extracellular space] <-> Glycine [periplasm] | several | - | - | -
Guanosine transport via diffusion (extracellular to periplasm) | Guanosine [extracellular space] <-> Guanosine [periplasm] | several | - | - | -
H2O transport via diffusion (extracellular to periplasm) | H2O [extracellular space] <-> H2O [periplasm] | several | - | WP_008484447.1 or WP_008486021.1 or WP_008486090.1 or WP_035481904.1 (can also be spontaneous) | -
Hydrogen transport via diffusion (extracellular to periplasm) | H2 [extracellular space] <-> H2 [periplasm] | several | - | WP_008484447.1 or WP_035481904.1 | -
Proton transport via diffusion (extracellular to periplasm) | H+ [extracellular space] <-> H+ [periplasm] | several | - | WP_008484447.1 or WP_035481904.1 | -
Hypoxanthine transport via diffusion (extracellular to periplasm) | Hypoxanthine [extracellular space] <-> Hypoxanthine [periplasm] | several | - | WP_008484447.1 or WP_035481904.1 | -
Citrate transport via diffusion extracellular to periplasm | Isocitrate [extracellular space] <-> Isocitrate [periplasm] | several | - | WP_008483775.1 | -
L-isoleucine transport via diffusion (extracellular to periplasm) | L-Isoleucine [extracellular space] <-> L-Isoleucine [periplasm] | several | - | WP_008484447.1 or WP_035481904.1 | -
Potassium transport via diffusion (extracellular to periplasm) | Potassium [extracellular space] <-> Potassium [periplasm] | several | - | WP_008484447.1 or WP_035481904.1 | -
L-leucine transport via diffusion (extracellular to periplasm) | L-Leucine [extracellular space] <-> L-Leucine [periplasm] | several | - | WP_008484447.1 or WP_035481904.1 | -
L-lysine transport via diffusion (extracellular to periplasm) | L-Lysine [extracellular space] <-> L-Lysine [periplasm] | several | - | WP_008484447.1 or WP_035481904.1 | -
Malate transport via diffusion (extracellular to periplasm) | L-Malate [extracellular space] <-> L-Malate [periplasm] | several | - | - | -
Methanol transport via diffusion (extracellular to periplasm) | Methanol [extracellular space] <-> Methanol [periplasm] | several | - | WP_008484447.1 or WP_035481904.1 | -
Magnesium (Mg+2) transport via diffusion (extracellular to periplasm) | Magnesium [extracellular space] <-> Magnesium [periplasm] | several | - | WP_008484447.1 or WP_035481904.1 | -
Minocycline transport via diffusion (extracellular to periplasm) | Minocycline [extracellular space] <-> Minocycline [periplasm] | several | - | - | -
Manganese (Mn+2) transport via diffusion (extracellular to periplasm) | Mn2+ [extracellular space] <-> Mn2+ [periplasm] | several | - | WP_008484447.1 or WP_035481904.1 | -
Sodium transport via diffusion (extracellular to periplasm) | Sodium [extracellular space] <-> Sodium [periplasm] | several | - | WP_008484447.1 or WP_035481904.1 | -
Ammonia transport via diffusion (extracellular to periplasm) | Ammonium [extracellular space] <-> Ammonium [periplasm] | several | - | WP_008484447.1 or WP_035481904.1 (can also be spontaneous) | -
Nickel transport via diffusion (extracellular to periplasm) | Nickel [extracellular space] <-> Nickel [periplasm] | several | - | WP_008484447.1 or WP_035481904.1 | -
Nitrite transport via diffusion (extracellular to periplasm) | Nitrite [extracellular space] <-> Nitrite [periplasm] | several | - | WP_008484447.1 or WP_035481904.1 | -
Nitrate transport via diffusion (extracellular to periplasm) | Nitrate [extracellular space] <-> Nitrate [periplasm] | several | - | WP_008484447.1 or WP_035481904.1 | -
Oxaloacetate transport via diffusion extracellular to periplasm | Oxaloacetate [extracellular space] <-> Oxaloacetate [periplasm] | several | 5.3.2.2 | WP_008483775.1 | -
Octanoate transport via diffusion (extracellular to periplasm) | Octanoate (n-C8:0) [extracellular space] <-> Octanoate (n-C8:0) [periplasm] | several | - | - | -
Phosphate transport via diffusion (extracellular to periplasm) | Phosphate [extracellular space] <-> Phosphate [periplasm] | several | - | WP_008484447.1 or WP_035481904.1 | -
Propionate transport via diffusion | Propionate (n-C3:0) [extracellular space] <-> Propionate (n-C3:0) [periplasm] | several | - | WP_008484447.1 or WP_035481904.1 | -
Phosphonate transport via diffusion (extracellular to periplasm) | Phosphonate [extracellular space] <-> Phosphonate [periplasm] | several | - | - | -
L-Prolinylglycine transport via diffusion (extracellular to periplasm) | L-Prolinylglycine [extracellular space] <-> L-Prolinylglycine [periplasm] | several | - | - | -
Pyruvate transport via diffusion (extracellular to periplasm) | Pyruvate [extracellular space] <-> Pyruvate [periplasm] | several | - | WP_008484447.1 or WP_035481904.1 | -
Raffinose transport transport via diffusion extracellular to periplasm | Raffinose [extracellular space] <-> Raffinose [periplasm] | several | - | WP_008483775.1 | -
Ribose transport via diffusion (extracellular to periplasm) | D-Ribose [extracellular space] <-> D-Ribose [periplasm] | several | - | - | -
Sulfate transport via diffusion (extracellular to periplasm) | Sulfate [extracellular space] <-> Sulfate [periplasm] | several | - | WP_008484447.1 or WP_035481904.1 | -
D-tartrate transport via diffusion (extracellular to periplasm) | D-tartrate [extracellular space] <-> D-tartrate [periplasm] | several | - | - | -
Taurine transport via diffusion (extracellular to periplasm) | Taurine [extracellular space] <-> Taurine [periplasm] | several | - | WP_008484447.1 or WP_035481904.1 | -
Tetrathionate transport via diffusion extracellular to periplasm | Tetrathionate [extracellular space] <-> Tetrathionate [periplasm] | several | - | WP_008483775.1 | -
Thiosulfate transport via diffusion (extracellular to periplasm) | Thiosulfate [extracellular space] <-> Thiosulfate [periplasm] | several | - | WP_008484447.1 or WP_035481904.1 | -
Tetracycline transport via diffusion (extracellular to periplasm) | Tetracycline [extracellular space] <-> Tetracycline [periplasm] | several | - | - | -
L-valine transport via diffusion (extracellular to periplasm) | L-Valine [extracellular space] <-> L-Valine [periplasm] | several | - | WP_008484447.1 or WP_035481904.1 | -
Zinc (Zn+2) transport via diffusion (extracellular to periplasm) | Zinc [extracellular space] <-> Zinc [periplasm] | several | - | WP_008484447.1 or WP_035481904.1 | -

Subsystem: Transport, Outer Membrane Porin